Organism: Mus musculus (translated from human by orthology)
Evidence: text mining, prediction, high-throughput screens or automatic expansion of pathway diagrams; not curated as such by hand

Text-mined or predicted regulation:
1. Hoxa4 induces transcription of [this gene product] [GEREDB; PMID 9603431]
2. Transcription factors without a cited paper, each regulates transcription of [this gene product]: Cebpa [PAZAR, DoRothEA confidence D]; Ctcf [ENCODE-proximal, PAZAR, DoRothEA confidence D]; Jun [RegNetwork, TRED, DoRothEA confidence D]; Kmt2a [IntAct, DoRothEA confidence D]; Pcgf2 [ReMap, DoRothEA confidence D]; Rad21, Smc3, Suz12, Tcf12 [ENCODE-proximal]

Target: Hoxa5
Identifier: P09021
Protein name: Homeobox protein Hox-A5